Protein homeostasis > ubiquitin-proteasome system > ubiquitin-fold protein deconjugation > RUB deconjugation > COP9 signalosome complex > component CSN7
Amborella trichopoda, MapMan bin assignment (PLAZA 5.0)

Identifier: 19.2.3.3.1.7
Parent bin: Protein homeostasis > ubiquitin-proteasome system > ubiquitin-fold protein deconjugation > RUB deconjugation > COP9 signalosome complex

Genes assigned to this bin (1):
- ATR0057G124
